Pathway: Porphyrin metabolism - Azospirillum baldaniorum Sp245
KEGG pathway abs00860
Organism: Azospirillum baldaniorum Sp245 (Prokaryotes > Bacteria > Alphaproteobacteria > Azospirillum)
Derived from the reference map by orthology, which does not show that the pathway is active here.
Class: Metabolism > Metabolism of cofactors and vitamins

Porphyrins are a group of chemical compounds with the backbone ring structure consisting of four linked pyrrole units. Metal complexes of porphyrins, as well as those of corrinoids with the one-carbon shorter ring structure, play important biological roles. They include iron-containing heme, magnesium-containing chlorophyll, nickel-containing coenzyme F430 and cobalt-containing cobamide (such as vitamin B12 coenzyme) as shown in this map.

[Cobalamin biosynthesis, cobyrinate a,c-diamide => cobalamin (module M00122, complete in this genome)]
1. Cob(II)yrinate a,c diamide => Adenosyl cobyrinate a,c diamide. 2 ATP + 2 Cob(II)yrinate a,c diamide + [Reduced NADPH---hemoprotein reductase] <=> 2 Triphosphate + 2 Adenosyl cobyrinate a,c diamide + [Oxidized NADPH---hemoprotein reductase] (R12184, EC 2.5.1.17). Catalysed by cob(I)alamin adenosyltransferase: meaD (AZOBR_p140080); cob(I)alamin adenosyltransferase: cobO (AZOBR_140191).
2. Adenosyl cobyrinate a,c diamide => Adenosyl cobyrinate hexaamide. Adenosyl cobyrinate a,c diamide + 4 L-Glutamine + 4 ATP + 4 H2O <=> Adenosyl cobyrinate hexaamide + 4 L-Glutamate + 4 Orthophosphate + 4 ADP (R05225, EC 6.3.5.10). Catalysed by adenosylcobyric acid synthase: cobQ (AZOBR_140192).
3. Adenosyl cobyrinate hexaamide => Adenosyl cobinamide. ATP + Adenosyl cobyrinate hexaamide + (R)-1-Aminopropan-2-ol <=> ADP + Orthophosphate + Adenosyl cobinamide (R07302, EC 6.3.1.10). Catalysed by cobalamin biosynthesis protein CobC: cobC (AZOBR_140287); adenosylcobinamide-phosphate synthase: cobD (AZOBR_140286), AZOBR_40044.
4. Adenosyl cobinamide => Adenosyl cobinamide phosphate. Adenosyl cobinamide + ATP <=> Adenosyl cobinamide phosphate + ADP (R05221, EC 2.7.1.156). Catalysed by adenosylcobinamide kinase / adenosylcobinamide-phosphate guanylyltransferase: cobU (AZOBR_140190). Alternatively: Adenosyl cobinamide + GTP <=> Adenosyl cobinamide phosphate + GDP (R06558, EC 2.7.1.156). Catalysed by adenosylcobinamide kinase / adenosylcobinamide-phosphate guanylyltransferase: cobU.
- Alternative to steps 3-4: Adenosyl cobyrinate hexaamide => Adenosyl cobinamide phosphate. Adenosyl cobyrinate hexaamide + D-1-Aminopropan-2-ol O-phosphate + ATP <=> Adenosyl cobinamide phosphate + ADP + Orthophosphate (R06529, EC 6.3.1.10). Catalysed by cobalamin biosynthesis protein CobC: cobC; adenosylcobinamide-phosphate synthase: cobD, AZOBR_40044.
5. Adenosyl cobinamide phosphate => Adenosine-GDP-cobinamide. Adenosyl cobinamide phosphate + GTP <=> Adenosine-GDP-cobinamide + Diphosphate (R05222, EC 2.7.7.62). Catalysed by adenosylcobinamide kinase / adenosylcobinamide-phosphate guanylyltransferase: cobU.
6. New starting compound: Dimethylbenzimidazole => N1-(5-Phospho-alpha-D-ribosyl)-5,6-dimethylbenzimidazole. Nicotinate D-ribonucleotide + Dimethylbenzimidazole <=> Nicotinate + N1-(5-Phospho-alpha-D-ribosyl)-5,6-dimethylbenzimidazole + H+ (R04148, EC 2.4.2.21). Catalysed by nicotinate-nucleotide--dimethylbenzimidazole phosphoribosyltransferase: cobT (AZOBR_40175).
7. N1-(5-Phospho-alpha-D-ribosyl)-5,6-dimethylbenzimidazole => alpha-Ribazole. N1-(5-Phospho-alpha-D-ribosyl)-5,6-dimethylbenzimidazole + H2O <=> alpha-Ribazole + Orthophosphate (R04594, EC 3.1.3.73). Catalysed by alpha-ribazole phosphatase: AZOBR_40173.
8. Adenosine-GDP-cobinamide + alpha-Ribazole => Cobamide coenzyme. Cobamide coenzyme + GMP <=> Adenosine-GDP-cobinamide + alpha-Ribazole (R05223, EC 2.7.8.26). Catalysed by adenosylcobinamide-GDP ribazoletransferase: cobV (AZOBR_40174).

[Heme biosynthesis, plants and bacteria, glutamate => heme (module M00121, partly present)]
1. L-Glutamate => L-Glutamyl-tRNA(Glu). tRNA(Glu) + L-Glutamate + ATP <=> L-Glutamyl-tRNA(Glu) + Diphosphate + AMP (R05578, EC 6.1.1.17). Catalysed by glutamyl-tRNA synthetase: gltX2 (AZOBR_100296), gltX1 (AZOBR_40356).
2. L-Glutamyl-tRNA(Glu) => (S)-4-Amino-5-oxopentanoate. L-Glutamyl-tRNA(Glu) + NADPH + H+ <=> (S)-4-Amino-5-oxopentanoate + tRNA(Glu) + NADP+ (R04109, EC 1.2.1.70). Catalysed by glutamyl-tRNA reductase: gtrA (AZOBR_p1110055).
3. (S)-4-Amino-5-oxopentanoate => 5-Aminolevulinate. Reaction R02272. No gene is listed for this step.
4. 5-Aminolevulinate => Porphobilinogen. 2 5-Aminolevulinate <=> Porphobilinogen + 2 H2O (R00036, EC 4.2.1.24). Catalysed by porphobilinogen synthase: hemB (AZOBR_110120).
5. Porphobilinogen => Hydroxymethylbilane. 4 Porphobilinogen + H2O <=> Hydroxymethylbilane + 4 Ammonia (R00084, EC 2.5.1.61). Catalysed by hydroxymethylbilane synthase: hemC (AZOBR_10056).
6. Hydroxymethylbilane => Uroporphyrinogen III. Hydroxymethylbilane <=> Uroporphyrinogen III + H2O (R03165, EC 4.2.1.75). Catalysed by uroporphyrinogen-III synthase: hemD (AZOBR_10055).
7. Uroporphyrinogen III => Coproporphyrinogen III. Uroporphyrinogen III <=> Coproporphyrinogen III + 4 CO2 (R03197, EC 4.1.1.37). Catalysed by uroporphyrinogen decarboxylase: hemE (AZOBR_10388).
8. Coproporphyrinogen III => Protoporphyrinogen IX. Coproporphyrinogen III + Oxygen <=> Protoporphyrinogen IX + 2 CO2 + 2 H2O (R03220, EC 1.3.3.3). Catalysed by coproporphyrinogen III oxidase: hemF (AZOBR_p1140008). Alternatively: Coproporphyrinogen III + 2 S-Adenosyl-L-methionine <=> Protoporphyrinogen IX + 2 CO2 + 2 L-Methionine + 2 5'-Deoxyadenosine (R06895, EC 1.3.98.3). Catalysed by oxygen-independent coproporphyrinogen III oxidase: hemN (AZOBR_40234).
9. Protoporphyrinogen IX => Protoporphyrin. Protoporphyrinogen IX + 3 Acceptor <=> Protoporphyrin + 3 Reduced acceptor (R12605, EC 1.3.99.-). Catalysed by protoporphyrinogen IX oxidase: AZOBR_10387.
10. Protoporphyrin => Heme. Protoporphyrin + Fe2+ <=> Heme + 2 H+ (R00310, EC 4.98.1.1). Catalysed by protoporphyrin/coproporphyrin ferrochelatase: hemH (AZOBR_p130042).

[Cobalamin biosynthesis, anaerobic, uroporphyrinogen III => sirohydrochlorin => cobyrinate a,c-diamide (module M00924, partly present)]
1. Uroporphyrinogen III => Precorrin 2. 2 S-Adenosyl-L-methionine + Uroporphyrinogen III <=> 2 S-Adenosyl-L-homocysteine + Precorrin 2 (R03194, EC 2.1.1.107). Catalysed by uroporphyrin-III C-methyltransferase: AZOBR_p1100078, cobA (AZOBR_p140042).
2. Precorrin 2 => Sirohydrochlorin. Reaction R03947. No gene is listed for this step.
3. Sirohydrochlorin => Cobalt-sirohydrochlorin. Reaction R05807. No gene is listed for this step.
4. Cobalt-sirohydrochlorin => Cobalt-factor III. Reaction R05808. No gene is listed for this step.
5. Cobalt-factor III => Cobalt-precorrin 4. S-Adenosyl-L-methionine + Cobalt-factor III + Reduced acceptor <=> S-Adenosyl-L-homocysteine + Cobalt-precorrin 4 + Acceptor (R11580, EC 2.1.1.272). Catalysed by precorrin-3B C17-methyltransferase / cobalt-factor III methyltransferase: cobJ (AZOBR_p140036).
6. Cobalt-precorrin 4 => Cobalt-precorrin 5A. Cobalt-precorrin 4 + S-Adenosyl-L-methionine <=> Cobalt-precorrin 5A + S-Adenosyl-L-homocysteine (R05810, EC 2.1.1.271). Catalysed by precorrin-4/cobalt-precorrin-4 C11-methyltransferase: cobM (AZOBR_p140040).
7. Cobalt-precorrin 5A => Cobalt-precorrin 5B. Cobalt-precorrin 5A + H2O <=> Cobalt-precorrin 5B + Acetaldehyde (R07772, EC 3.7.1.12). Catalysed by cobalt-precorrin 5A hydrolase: AZOBR_p140039.
8. Cobalt-precorrin 5B => Cobalt-precorrin 6. Cobalt-precorrin 5B + S-Adenosyl-L-methionine <=> Cobalt-precorrin 6 + S-Adenosyl-L-homocysteine (R07773, EC 2.1.1.195). Catalysed by cobalt-precorrin-5B (C1)-methyltransferase: cbiD (AZOBR_p140041).
9. Cobalt-precorrin 6 => Cobalt-dihydro-precorrin 6. Cobalt-precorrin 6 + NADH + H+ <=> Cobalt-dihydro-precorrin 6 + NAD+ (R05812, EC 1.3.1.106). Catalysed by precorrin-6A/cobalt-precorrin-6A reductase: cobK (AZOBR_p140037).
10. Cobalt-dihydro-precorrin 6 => Cobalt-precorrin 7. Cobalt-dihydro-precorrin 6 + S-Adenosyl-L-methionine <=> Cobalt-precorrin 7 + S-Adenosyl-L-homocysteine + CO2 (R07774, EC 2.1.1.196). Catalysed by precorrin-6B C5,15-methyltransferase / cobalt-precorrin-6B C5,C15-methyltransferase: cobL (AZOBR_p140038).
11. Cobalt-precorrin 7 => Cobalt-precorrin 8. Cobalt-precorrin 7 + S-Adenosyl-L-methionine <=> Cobalt-precorrin 8 + S-Adenosyl-L-homocysteine (R07775, EC 2.1.1.289). Catalysed by precorrin-6B C5,15-methyltransferase / cobalt-precorrin-6B C5,C15-methyltransferase: cobL.
12. Cobalt-precorrin 8 <=> Cobyrinate (R05814, EC 5.4.99.60). Catalysed by precorrin-8X/cobalt-precorrin-8 methylmutase: cobH (AZOBR_p140033).
13. Cobyrinate => Cob(II)yrinate a,c diamide. Cobyrinate + 2 L-Glutamine + 2 ATP + 2 H2O <=> Cob(II)yrinate a,c diamide + 2 L-Glutamate + 2 ADP + 2 Orthophosphate (R05815, EC 6.3.5.11). Catalysed by cobyrinic acid a,c-diamide synthase: cobB (AZOBR_p140043).

[Cobalamin biosynthesis, aerobic, uroporphyrinogen III => precorrin 2 => cobyrinate a,c-diamide (module M00925, partly present)]
1. Uroporphyrinogen III => Precorrin 2. Reaction R03194 (AZOBR_p1100078, cobA), as in step 1 of module M00924.
2. Precorrin 2 => Precorrin 3A. Reaction R03948. No gene is listed for this step.
3. Precorrin 3A => Precorrin 3B. Precorrin 3A + Oxygen + NADH + H+ <=> Precorrin 3B + NAD+ + H2O (R05217, EC 1.14.13.83). Catalysed by precorrin-3B synthase: AZOBR_p140032.
4. Precorrin 3B => Precorrin 4. S-Adenosyl-L-methionine + Precorrin 3B <=> S-Adenosyl-L-homocysteine + Precorrin 4 (R05180, EC 2.1.1.131). Catalysed by precorrin-3B C17-methyltransferase / cobalt-factor III methyltransferase: cobJ.
5. Precorrin 4 => Precorrin 5. S-Adenosyl-L-methionine + Precorrin 4 <=> S-Adenosyl-L-homocysteine + Precorrin 5 (R05181, EC 2.1.1.133). Catalysed by precorrin-4/cobalt-precorrin-4 C11-methyltransferase: cobM.
6. Precorrin 5 => Precorrin 6X. Reaction R05219. No gene is listed for this step.
7. Precorrin 6X => Precorrin 6Y. Precorrin 6Y + NADP+ <=> Precorrin 6X + NADPH + H+ (R05150, EC 1.3.1.54). Catalysed by precorrin-6A/cobalt-precorrin-6A reductase: cobK.
8. Precorrin 6Y => Precorrin 8X. 2 S-Adenosyl-L-methionine + Precorrin 6Y <=> 2 S-Adenosyl-L-homocysteine + Precorrin 8X + CO2 (R05149, EC 2.1.1.132). Catalysed by precorrin-6B C5,15-methyltransferase / cobalt-precorrin-6B C5,C15-methyltransferase: cobL.
9. Precorrin 8X <=> Hydrogenobyrinate (R05177, EC 5.4.99.61). Catalysed by precorrin-8X/cobalt-precorrin-8 methylmutase: cobH.
10. Hydrogenobyrinate => Hydrogenobyrinate a,c diamide. Hydrogenobyrinate + 2 L-Glutamine + 2 ATP + 2 H2O <=> Hydrogenobyrinate a,c diamide + 2 Orthophosphate + 2 L-Glutamate + 2 ADP (R05224, EC 6.3.5.9). Catalysed by cobyrinic acid a,c-diamide synthase: cobB.
11. Hydrogenobyrinate a,c diamide => Cob(II)yrinate a,c diamide. Hydrogenobyrinate a,c diamide + Cobalt ion + ATP + H2O <=> Cob(II)yrinate a,c diamide + Orthophosphate + ADP + H+ (R05227, EC 6.6.1.2). Catalysed by cobaltochelatase CobN: cobN (AZOBR_p140031); cobaltochelatase CobS: cobS (AZOBR_40113).

[Further reactions]
- Coproporphyrin III => Fe-coproporphyrin III. Fe-coproporphyrin III + 2 H+ <=> Coproporphyrin III + Fe2+ (R11329, EC 4.99.1.9). Catalysed by protoporphyrin/coproporphyrin ferrochelatase: hemH.
- Glycine => 5-Aminolevulinate. Succinyl-CoA + Glycine <=> 5-Aminolevulinate + CoA + CO2 (R00830, EC 2.3.1.37). Catalysed by 5-aminolevulinate synthase: hemA (AZOBR_40211).
- Cob(I)yrinate a,c diamide => Adenosyl cobyrinate a,c diamide. Cob(I)yrinate a,c diamide + ATP <=> Adenosyl cobyrinate a,c diamide + Triphosphate (R05220, EC 2.5.1.17). Catalysed by cob(I)alamin adenosyltransferase: meaD; cob(I)alamin adenosyltransferase: cobO.
- Uroporphyrinogen I => Coproporphyrinogen I. Uroporphyrinogen I <=> Coproporphyrinogen I + 4 CO2 (R04972, EC 4.1.1.37). Catalysed by uroporphyrinogen decarboxylase: hemE.
- Fe2+ => Fe3+. Oxygen + 4 Fe2+ + 4 H+ <=> 4 Fe3+ + 2 H2O (R00078, EC 1.16.3.1). Catalysed by bacterioferritin: bfr2 (AZOBR_140113), bfr1 (AZOBR_40401).
- Bilirubin beta-diglucuronide => D-Urobilinogen. Bilirubin beta-diglucuronide + 2 H2O + 3 Reduced acceptor <=> D-Urobilinogen + 2 D-Glucuronate + 3 Acceptor (R04979, EC 3.2.1.31). Catalysed by beta-glucuronidase: AZOBR_p310252, AZOBR_p310253.
- Heme => Heme O. Heme + H2O + trans,trans-Farnesyl diphosphate <=> Heme O + Diphosphate (R07411, EC 2.5.1.141). Catalysed by heme o synthase: coxE (AZOBR_150058).
- Heme O => Heme A. Heme O + H2O + 2 Acceptor <=> Heme A + 2 Reduced acceptor (R07412, EC 1.17.99.9). Catalysed by heme a synthase: AZOBR_20008.
- Heme => Biliverdin-IX-delta + Fe2+. Heme + 3 Reduced acceptor + 3 Oxygen <=> Biliverdin-IX-delta + CO + Fe2+ + 3 Acceptor + 3 H2O (R11816, EC 1.14.99.58). Catalysed by heme oxygenase (biliverdin-IX-beta and delta-forming): conserved hypothetical protein (AZOBR_p430060).
- Heme => Biliverdin-IX-beta + Fe2+. Heme + 3 Reduced acceptor + 3 Oxygen <=> Biliverdin-IX-beta + CO + Fe2+ + 3 Acceptor + 3 H2O (R11817, EC 1.14.99.58). Catalysed by heme oxygenase (biliverdin-IX-beta and delta-forming): conserved hypothetical protein.
- Cob(I)alamin => Cobamide coenzyme. ATP + Cob(I)alamin <=> Triphosphate + Cobamide coenzyme (R01492, EC 2.5.1.17). Catalysed by cob(I)alamin adenosyltransferase: meaD; cob(I)alamin adenosyltransferase: cobO.
- Cobinamide => Adenosyl cobinamide. ATP + Cobinamide <=> Triphosphate + Adenosyl cobinamide (R07268, EC 2.5.1.17). Catalysed by cob(I)alamin adenosyltransferase: meaD; cob(I)alamin adenosyltransferase: cobO.

[Compounds on the reference map, across all species]
L-Glutamate; Heme; Glycine; L-Threonine; Cobamide coenzyme; 5-Aminolevulinate; Bilirubin; Biliverdin; Cytochrome c; Cob(II)alamin; Siroheme; Cob(I)alamin; Porphobilinogen; Aquacob(III)alamin; Hydroxymethylbilane; Uroporphyrinogen III; Protoporphyrinogen IX; Hemoglobin; Chlorophyllide; Protoporphyrin; Precorrin 2; Uroporphyrin III; 4,5-Dioxopentanoate; Cyanocobalamin; Protochlorophyllide; L-Glutamyl-tRNA(Glu); Transferrin[Fe(II)]2; Dimethylbenzimidazole; Transferrin[Fe(III)]2; (R)-1-Aminopropan-2-ol; Coproporphyrinogen III; Aminoimidazole ribotide; Magnesium protoporphyrin; (S)-4-Amino-5-oxopentanoate; D-1-Aminopropan-2-ol O-phosphate; Magnesium protoporphyrin monomethyl ester; N1-(5-Phospho-alpha-D-ribosyl)-5,6-dimethylbenzimidazole; Chlorophyll a; Chlorophyll b; Uroporphyrinogen I; Uroporphyrin I; Coproporphyrinogen I; Coproporphyrin I; Coproporphyrin III; Precorrin 3A; Cobyrinate; Cobinamide; alpha-Ribazole; Coenzyme F430; Sirohydrochlorin; Apoferritin; Apotransferrin; Oxyhemoglobin; Myoglobin; Cytochrome a; Catalase; Peroxidase; (3Z)-Phycocyanobilin; Bilirubin beta-diglucuronide; L-Urobilinogen; I-Urobilinogen; D-Urobilinogen; L-Urobilin; Urobilin; D-Urobilin; Pheophytin a; Bacteriopheophytin; (3Z)-Phycoerythrobilin; (3Z)-Phytochromobilin; Precorrin 6Y; Precorrin 6X; Hydrogenobyrinate; Precorrin 3B; Precorrin 4; Precorrin 8X; Precorrin 5; Hydrogenobyrinate a,c diamide; Cob(II)yrinate a,c diamide; Cob(I)yrinate a,c diamide; Adenosyl cobyrinate a,c diamide; Adenosyl cobyrinate hexaamide; Adenosyl cobinamide; Adenosyl cobinamide phosphate; Adenosine-GDP-cobinamide; Bacteriochlorophyll a; Bacteriochlorophyll b; Cobalt-sirohydrochlorin; Cobalt-precorrin 4; Cobalt-precorrin 6; Cobalt-dihydro-precorrin 6; Cobalt-precorrin 8; 15,16-Dihydrobiliverdin; 13(1)-Hydroxy-magnesium-protoporphyrin IX 13-monomethyl ester; 13(1)-Oxo-magnesium-protoporphyrin IX 13-monomethyl ester; Divinylprotochlorophyllide; Divinyl chlorophyllide a; Divinylchlorophyll a; Zn-Bacteriochlorophyll a; L-Threonine O-3-phosphate; Fe2+; Fe3+; Heme A; Heme O; Cobalt-precorrin 5A; Cobalt-precorrin 5B; Cobalt-precorrin 7; 7(1)-Hydroxychlorophyllide a; Chlorophyllide b; Cobalt-factor III; Pheophorbide a; Red chlorophyll catabolite; Pyropheophorbide a; Primary fluorescent chlorophyll catabolite; 7(1)-Hydroxychlorophyll a; 3-Vinylbacteriochlorophyllide a; 3-Hydroxyethylbacteriochlorophyllide a; 3-Hydroxyethylchlorophyllide a; Bacteriochlorophyllide a; Bacteriochlorophyllide b; 8-Ethyl-12-methyl-3-vinylbacteriochlorophyllide d; Bacteriochlorophyllide d; Bacteriochlorophyllide c; Bacteriochlorophyll d; Bacteriochlorophyll c; Ferritin; 5-Oxo-delta-bilirubin; Geranylgeranyl bacteriochlorophyllide a; Fe-coproporphyrin III; 8,12-Diethyl-3-vinylbacteriochlorophyllide d; 12-Ethyl-8-propyl-3-vinylbacteriochlorophyllide d; 12-Ethyl-8-isobutyl-3-vinylbacteriochlorophyllide d; 8-Ethyl-12-methylbacteriochlorophyllide d; 8,12-Diethylbacteriochlorophyllide d; 12-Ethyl-8-propylbacteriochlorophyllide d; 12-Ethyl-8-isobutylbacteriochlorophyllide d; Geranylgeranyl bacteriochlorophyllide b; Nickel-sirohydrochlorin; Nickel-sirohydrochlorin a,c-diamide; 15,17(3)-Seco-F430-17(3)-acid; Bacteriochlorophyllide e; Biliverdin-IX-delta; Biliverdin-IX-beta; 5-Hydroxybenzimidazole; 12,18-Didecarboxysiroheme; Dihydro-heme d1; Heme d1; 5-Methoxybenzimidazole; 5-Methoxy-6-methylbenzimidazole

[Modules complete in this genome]
- Cobalamin biosynthesis, cobyrinate a,c-diamide => cobalamin (M00122)

[Related pathways]
- Purine metabolism; Alanine, aspartate and glutamate metabolism; Glycine, serine and threonine metabolism; Riboflavin metabolism
